Pathway: Non-homologous end-joining - Usitatibacter palustris
KEGG pathway upl03450
Organism: Usitatibacter palustris (Prokaryotes > Bacteria > Betaproteobacteria > Usitatibacter)
The steps and any description are KEGG's general ones. This genome's genes are matched to them by orthology.
Class: Genetic Information Processing > Replication and repair

Nonhomologous end joining (NHEJ) eliminates DNA double-strand breaks (DSBs) by direct ligation. NHEJ involves binding of the KU heterodimer to double-stranded DNA ends, recruitment of DNA-PKcs (MRX complex in yeast), processing of ends, and recruitment of the DNA ligase IV (LIG4)-XRCC4 complex, which brings about ligation. A recent study shows that bacteria accomplish NHEJ using just two proteins (Ku and DNA ligase), whereas eukaryotes require many factors. NHEJ repairs DSBs at all stages of the cell cycle, bringing about the ligation of two DNA DSBs without the need for sequence homology, and so is error-prone.

Genes:
- ku_1 (DSM104440_02284): Non-homologous end joining protein Ku [K10979]
- ku_2 (DSM104440_03592): Non-homologous end joining protein Ku [K10979]
- ligD (DSM104440_03594): Multifunctional non-homologous end joining protein LigD [K01971; EC 6.5.1.1]
